1-deoxy-D-xylulose 5-phosphate biosynthesis in Mucilaginibacter gossypiicola

Class: Metabolic intermediate biosynthesis. Proteins placed by automatic annotation (unreviewed entries).

Sub-pathway: 1-deoxy-D-xylulose 5-phosphate from D-glyceraldehyde 3-phosphate and pyruvate
Step 1 of 1: 1-deoxy-D-xylulose-5-phosphate synthase (EC 2.2.1.7). Genes: dxs (SAMN05192574_11348, A0A1H8SMF4)
  D-glyceraldehyde 3-phosphate + pyruvate + H(+) = 1-deoxy-D-xylulose 5-phosphate + CO2 [RHEA:12605]
